A KEGG organism pathway
Organism: Actinomyces oris (Prokaryotes > Bacteria > Actinomycetota > Actinomyces)
Projected from a reference pathway through KEGG orthologs, so not all of it need apply to this organism.

Reaction sequence 1 (genes listed for only part of it):
(1) GTP => Formamidopyrimidine nucleoside triphosphate. GTP + H2O <=> Formamidopyrimidine nucleoside triphosphate (R00428, EC 3.5.4.16). Catalysed by GTP cyclohydrolase IA: AXE84_02725.
(2) Formamidopyrimidine nucleoside triphosphate => 2,5-Diaminopyrimidine nucleoside triphosphate. Formamidopyrimidine nucleoside triphosphate + H2O <=> 2,5-Diaminopyrimidine nucleoside triphosphate + Formate (R05046, EC 3.5.4.16). Catalysed by GTP cyclohydrolase IA: AXE84_02725.
(3) 2,5-Diaminopyrimidine nucleoside triphosphate <=> 2,5-Diamino-6-(5'-triphosphoryl-3',4'-trihydroxy-2'-oxopentyl)-amino-4-oxopyrimidine (R05048, EC 3.5.4.16). Catalysed by GTP cyclohydrolase IA: AXE84_02725.
(4) 2,5-Diamino-6-(5'-triphosphoryl-3',4'-trihydroxy-2'-oxopentyl)-amino-4-oxopyrimidine => 7,8-Dihydroneopterin 3'-triphosphate. 7,8-Dihydroneopterin 3'-triphosphate + H2O <=> 2,5-Diamino-6-(5'-triphosphoryl-3',4'-trihydroxy-2'-oxopentyl)-amino-4-oxopyrimidine (R04639, EC 3.5.4.16). Catalysed by GTP cyclohydrolase IA: AXE84_02725.
(5) 7,8-Dihydroneopterin 3'-triphosphate => Dihydroneopterin phosphate. Reaction R04638. No gene is listed for this step.
(6) Dihydroneopterin phosphate => 7,8-Dihydroneopterin. Reaction R04621. No gene is listed for this step.
(7) 7,8-Dihydroneopterin => 6-(Hydroxymethyl)-7,8-dihydropterin. Reaction R03504. No gene is listed for this step.
(8) 6-(Hydroxymethyl)-7,8-dihydropterin => 6-Hydroxymethyl-7,8-dihydropterin diphosphate. Reaction R03503. No gene is listed for this step.
(9) From the product of step 7: 6-(Hydroxymethyl)-7,8-dihydropterin => Dihydropteroate. 6-(Hydroxymethyl)-7,8-dihydropterin + 4-Aminobenzoate <=> Dihydropteroate + H2O (R03066, EC 2.5.1.15). Catalysed by dihydropteroate synthase: AXE84_02670.
(10) From the product of step 8: 6-Hydroxymethyl-7,8-dihydropterin diphosphate => Dihydropteroate. 6-Hydroxymethyl-7,8-dihydropterin diphosphate + 4-Aminobenzoate <=> Diphosphate + Dihydropteroate (R03067, EC 2.5.1.15). Catalysed by dihydropteroate synthase: AXE84_02670.
(11) Dihydropteroate => Dihydrofolate. ATP + Dihydropteroate + L-Glutamate <=> ADP + Orthophosphate + Dihydrofolate (R02237, EC 6.3.2.12, 6.3.2.17). Catalysed by dihydrofolate synthase / folylpolyglutamate synthase: AXE84_09135.
(12) Dihydrofolate <=> Tetrahydrofolate. Tetrahydrofolate + NAD+ <=> Dihydrofolate + NADH + H+ (R00936, EC 1.5.1.3). Catalysed by dihydrofolate reductase: AXE84_01000. Alternatively: Tetrahydrofolate + NADP+ <=> Dihydrofolate + NADPH + H+ (R00939, EC 1.5.1.3). Catalysed by dihydrofolate reductase: AXE84_01000.

Reaction sequence 2 (genes listed for only part of it):
(1) GTP => (8S)-3',8-Cyclo-7,8-dihydroguanosine 5'-triphosphate. GTP + S-Adenosyl-L-methionine + Reduced acceptor <=> (8S)-3',8-Cyclo-7,8-dihydroguanosine 5'-triphosphate + 5'-Deoxyadenosine + L-Methionine + Acceptor (R09394, EC 4.1.99.22). Catalysed by GTP 3',8-cyclase: AXE84_08220.
(2) (8S)-3',8-Cyclo-7,8-dihydroguanosine 5'-triphosphate => Precursor Z. (8S)-3',8-Cyclo-7,8-dihydroguanosine 5'-triphosphate + H2O <=> Precursor Z + Diphosphate (R11372, EC 4.6.1.17). Catalysed by cyclic pyranopterin monophosphate synthase: AXE84_08200.
(3) Precursor Z => Molybdopterin. Precursor Z + 2 Thiocarboxy-[sulfur-carrier protein] <=> Molybdopterin + 2 Sulfur-carrier protein (R09395, EC 2.8.1.12). Catalysed by molybdopterin synthase catalytic subunit: AXE84_08210.
(4) Molybdopterin => Adenylated molybdopterin. Reaction R09726. No gene is listed for this step.
(5) Adenylated molybdopterin => Molybdoenzyme molybdenum cofactor. Adenylated molybdopterin + Molybdate <=> Molybdoenzyme molybdenum cofactor + AMP + H2O (R09735, EC 2.10.1.1). Catalysed by molybdopterin molybdotransferase: AXE84_06205.

Further reactions:
* GTP => 2,5-Diamino-6-(5-phospho-D-ribosylamino)pyrimidin-4(3H)-one. GTP + 4 H2O <=> Formate + 2,5-Diamino-6-(5-phospho-D-ribosylamino)pyrimidin-4(3H)-one + 2 Orthophosphate (R00425, EC 3.5.4.25). Catalysed by 3,4-dihydroxy 2-butanone 4-phosphate synthase / GTP cyclohydrolase II: AXE84_12180.
* Dihydrofolate <=> Folate. Dihydrofolate + NAD+ <=> Folate + NADH + H+ (R02235, EC 1.5.1.3). Catalysed by dihydrofolate reductase: AXE84_01000.
* Folate => Tetrahydrofolate. Tetrahydrofolate + 2 NAD+ <=> Folate + 2 NADH + 2 H+ (R00937, EC 1.5.1.3). Catalysed by dihydrofolate reductase: AXE84_01000.
* Tetrahydrofolate <=> THF-L-glutamate. ATP + Tetrahydrofolate + L-Glutamate <=> ADP + Orthophosphate + THF-L-glutamate (R00942, EC 6.3.2.17). Catalysed by dihydrofolate synthase / folylpolyglutamate synthase: AXE84_09135.
* Folate => Tetrahydrofolate. Tetrahydrofolate + 2 NADP+ <=> Folate + 2 NADPH + 2 H+ (R00940, EC 1.5.1.3). Catalysed by dihydrofolate reductase: AXE84_01000.
* Dihydrofolate <=> Folate. Dihydrofolate + NADP+ <=> Folate + NADPH + H+ (R02236, EC 1.5.1.3). Catalysed by dihydrofolate reductase: AXE84_01000.
* 7,8-Dihydrobiopterin => Tetrahydrobiopterin. Tetrahydrobiopterin + NADP+ <=> 7,8-Dihydrobiopterin + NADPH + H+ (R11765, EC 1.5.1.3). Catalysed by dihydrofolate reductase: AXE84_01000.
* THF-polyglutamate <=> THF-polyglutamate. ATP + THF-polyglutamate(n) + L-Glutamate <=> ADP + Orthophosphate + THF-polyglutamate(n+1) (R04241, EC 6.3.2.17). Catalysed by dihydrofolate synthase / folylpolyglutamate synthase: AXE84_09135.

Name of this pathway: Folate biosynthesis - Actinomyces oris
KEGG pathway aos00790
Class: Metabolism > Metabolism of cofactors and vitamins
